Pyruvate metabolism in unclassified Erysipelotrichaceae (metagenomic species pangenome msp_0837)
Subsystem of Gut microbiome atlas model msp_0837, a genome-scale metabolic model of unclassified Erysipelotrichaceae (metagenomic species pangenome msp_0837). It holds 11 reactions.
The model file names no subsystems; reactions are grouped by the subsystem or pathway that their identifiers have in BiGG, VMH, KEGG or MetaCyc, so a group may be only a fragment of its pathway.

- 2 Cytochrome c3+ + L-Lactate → Pyruvate + 2 H+ + 2 Cytochrome c2+ in the cytosol. (S)-Lactate:ferricytochrome-c 2-oxidoreductase (EC 1.1.2.3), no gene assigned.
- CoA + Pyruvate → Acetyl-CoA + Formate in the cytosol. Acetyl-CoA:formate C-acetyltransferase (EC 2.3.1.54), no gene assigned.
- H2O + Acetyl-CoA + Glyoxalate → CoA + H+ + L-Malate in the cytosol. L-Malate glyoxylate-lyase (CoA-acetylating) (EC 2.3.3.9, 4.1.3.2), no gene assigned.
- NAD + L-Malate ⇌ NADH + CO2 + Pyruvate in the cytosol. (S)-Malate:NADP+ oxidoreductase(oxaloacetate-decarboxylating) (EC 1.1.1.38, 1.1.1.39, 1.1.1.40, 4.1.1.3), no gene assigned.
- NADP + L-Malate ⇌ NADPH + CO2 + Pyruvate in the cytosol. (S)-Malate:NADP+ oxidoreductase(oxaloacetate-decarboxylating) (EC 1.1.1.38, 1.1.1.39, 1.1.1.40, 4.1.1.3), no gene assigned.
- NADH + Pyruvate + H+ → NAD + D-Lactate in the cytosol. (R)-Lactate:NAD+ oxidoreductase (EC 1.1.1.28), no gene assigned.
- PPi + AMP + Phosphoenolpyruvate → ATP + Phosphate + Pyruvate + H+ in the cytosol. ATP:pyruvate,orthophosphate phosphotransferase (EC 2.7.9.1), no gene assigned.
- H2O + (R)-S-Lactoylglutathione → GSH + H+ + D-Lactate in the cytosol. S-(2-Hydroxyacyl)glutathione hydrolase (EC 3.1.2.6), no gene assigned.
- Phosphoenolpyruvate + NDP → Pyruvate + NTP in the cytosol. NTP:pyruvate O2-phosphotransferase (EC 2.7.1.40), no gene assigned.
- (R)-S-Lactoylglutathione → GSH + 2-Oxopropanal in the cytosol. (R)-S-Lactoylglutathione methylglyoxal-lyase (isomerizing) (EC 4.4.1.5), no gene assigned.
- NADH + H+ + 2-Oxopropanal → NAD + D-Lactaldehyde in the cytosol. (R)-Lactaldehyde:NAD+ oxidoreductase (EC 1.1.1.78, 1.1.1.79, 1.1.1.21), no gene assigned.